MapMan bin: Protein homeostasis > proteolysis > serine-type peptidase activities > chloroplast Clp-type protease complex > proteolytic core component ClpP1/3-6
Species: Oryza sativa Kitaake
Database: MapMan bin assignment (PLAZA 5.0)
Identifier: 19.4.2.9.1
Parent bin: Protein homeostasis > proteolysis > serine-type peptidase activities > chloroplast Clp-type protease complex

Genes assigned to this bin (4):
OsKitaake03g152300, OsKitaake03g214400, OsKitaake10g208400, OsKitaake01g182900
